Organism: Massilia polaris. Proteins placed by automatic annotation (unreviewed entries).

Sub-pathway: heme O from protoheme
Step 1 of 1: heme o synthase (EC 2.5.1.141). Genes: ctaB (HHL21_15955, A0A848HS23)
  heme b + (2E,6E)-farnesyl diphosphate + H2O = Fe(II)-heme o + diphosphate [RHEA:28070]

Pathway: heme O biosynthesis (porphyrin-containing compound metabolism) in Massilia polaris.
